# Traf2
Organism: Rattus norvegicus (translated from human by orthology)
Modification: phosphorylation
Evidence: text mining, prediction, high-throughput screens or automatic expansion of pathway diagrams; not curated as such by hand; the effect may be indirect

Proteins and sites reported downstream:
NP+001177981: Ser177 [REACH; PMID 27447672]
Rela: Ser276 [REACH; PMID 21228323]; Ser535 [REACH; PMID 21228323]